Solute transport > porins > outer membrane porin (OEP40)
Chara braunii, MapMan bin assignment (PLAZA 5.0)

Identifier: 24.4.6
Parent bin: Solute transport > porins

Genes assigned to this bin (1):
- CBR_g58399
